guanosine deoxyribonucleotides de novo biosynthesis I

Organism: Miscanthus sinensis
Source: MsinensisCyc enzyme list, placed on PMN pathways by enzyme name (computationally predicted pathway/genome database)

Reactions in order:
1. GDP + a reduced thioredoxin => dGDP + an oxidized thioredoxin + H2O (EC 1.17.4.1; GDPREDUCT-RXN)
   enzyme: ribonucleoside-diphosphate reductase, encoded by Misin07G531300, Misin08G315700, Misin15G083300, Misin19G110500, Misin04G346800, Misin19G057200, Misin09G025000, Misin09G079500, Misin18G119200, Misin18G082400
2. ATP + dGDP => ADP + dGTP (EC 2.7.4.6; DGDPKIN-RXN)
   no enzyme is linked to this step in the database

Genes (10): Misin07G531300, Misin08G315700, Misin15G083300, Misin19G110500, Misin04G346800, Misin19G057200, Misin09G025000, Misin09G079500, Misin18G119200, Misin18G082400

Identifier: PWY-7226
Pathway class: Guanosine Deoxyribonucleotide De Novo Biosynthesis
Part of: superpathway of purine nucleotides de novo biosynthesis I; superpathway of guanosine nucleotides de novo biosynthesis I
Linked pathways: GDP -> guanosine ribonucleotides de novo biosynthesis
Evidence in the reference record: experimental

Summary (from the reference record of this pathway):
Once the ribonucleoside GDP is formed (see guanosine ribonucleotides de novo biosynthesis), it can be reduced to the deoxy form dGDP by the enzyme ribonucleoside diphosphate reductase. This enzyme can only accept ribonucleoside diphosphates, and are inacative with the mono- or triphosphate forms. dGDP is phosphorylated to the DNA precursor dGTP by the broad-substrate range nucleoside diphosphate kinase. This pathway is universal, and is found in archaea, bacteria, plants, fungi and animals.
